# Streptomycin biosynthesis - Echinicola strongylocentroti
KEGG pathway est00521
Organism: Echinicola strongylocentroti (Prokaryotes > Bacteria > Bacteroidota > Echinicola)
The steps and any description are KEGG's general ones. This genome's genes are matched to them by orthology.
Class: Metabolism > Biosynthesis of other secondary metabolites

dTDP-L-Rha biosynthesis, Glc-1P => dTDP-L-Rha (module M00793, complete in this genome):
Step 1: D-Glucose 1-phosphate => dTDP-glucose. dTTP + D-Glucose 1-phosphate <=> Diphosphate + dTDP-glucose (R02328, EC 2.7.7.24). Catalysed by glucose-1-phosphate thymidylyltransferase: rfbA (DN752_17435).
Step 2: dTDP-glucose => dTDP-4-oxo-6-deoxy-D-glucose. dTDP-glucose <=> dTDP-4-oxo-6-deoxy-D-glucose + H2O (R06513, EC 4.2.1.46). Catalysed by dTDP-glucose 4,6-dehydratase: rfbB (DN752_17265).
Step 3: dTDP-4-oxo-6-deoxy-D-glucose <=> dTDP-4-dehydro-beta-L-rhamnose (R06514, EC 5.1.3.13). Catalysed by dTDP-4-dehydrorhamnose 3,5-epimerase: rfbC (DN752_12345).
Step 4: dTDP-4-dehydro-beta-L-rhamnose => dTDP-L-rhamnose. dTDP-L-rhamnose + NADP+ <=> dTDP-4-dehydro-beta-L-rhamnose + NADPH + H+ (R02777, EC 1.1.1.133). Catalysed by dTDP-4-dehydrorhamnose reductase: DN752_14705.

Further reactions:
D-Glucose 1-phosphate <=> D-Glucose 6-phosphate (R08639, EC 5.4.2.2). Catalysed by phosphoglucomutase: DN752_21620.
1D-myo-Inositol 3-phosphate => myo-Inositol. 1D-myo-Inositol 3-phosphate + H2O <=> myo-Inositol + Orthophosphate (R01187, EC 3.1.3.25). Catalysed by myo-inositol-1(or 4)-monophosphatase: DN752_10450.
myo-Inositol => 2,4,6/3,5-Pentahydroxycyclohexanone. myo-Inositol + NAD+ <=> 2,4,6/3,5-Pentahydroxycyclohexanone + NADH + H+ (R01183, EC 1.1.1.18). Catalysed by myo-inositol 2-dehydrogenase / D-chiro-inositol 1-dehydrogenase: DN752_23875.
D-Glucose => D-Glucose 6-phosphate. ATP + D-Glucose <=> ADP + D-Glucose 6-phosphate (R00299, EC 2.7.1.2). Catalysed by glucokinase: DN752_02955, DN752_23135.

Modules complete in this genome:
dTDP-L-Rha biosynthesis, Glc-1P => dTDP-L-Rha (M00793)
